Tyrosine metabolism in Bacteroides xylanisolvens ERR1022297
Subsystem of AGORA2 Bacteroides xylanisolvens ERR1022297, a genome-scale metabolic model of Bacteroides xylanisolvens ERR1022297, version 2.01. It holds 3 reactions and 14 genes.

reaction | equation | compartment | EC | gene rule | PMID
prephenate dehydrogenase | Nicotinamide adenine dinucleotide + Prephenate -> 3-(4-hydroxyphenyl)pyruvate + Carbon dioxide + Nicotinamide adenine dinucleotide - reduced | cytosol | 1.3.1.12 | ERR1022297.contigs.RAST.CDS.4435 | -
Tyrosine Transaminase | 2-Oxoglutarate + L-tyrosine <-> 3-(4-hydroxyphenyl)pyruvate + L-glutamate | cytosol | 2.6.1.1, 2.6.1.5, 2.6.1.57, 2.6.1.9 | (ERR1022297.contigs.RAST.CDS.3995 or ERR1022297.contigs.RAST.CDS.2066 or ERR1022297.contigs.RAST.CDS.5478 or ERR1022297.contigs.RAST.CDS.2667 or ERR1022297.contigs.RAST.CDS.359 or ERR1022297.contigs.RAST.CDS.5834 or ERR1022297.contigs.RAST.CDS.1405 or ERR1022297.contigs.RAST.CDS.737 or ERR1022297.contigs.RAST.CDS.4433 or ERR1022297.contigs.RAST.CDS.1133) or (ERR1022297.contigs.RAST.CDS.3995 or ERR1022297.contigs.RAST.CDS.4433) or ((ERR1022297.contigs.RAST.CDS.3656 or ERR1022297.contigs.RAST.CDS.1667) and ERR1022297.contigs.RAST.CDS.2553) | -
PrephenateNADP+ oxidoreductase(decarboxylating) | Nicotinamide adenine dinucleotide phosphate + Prephenate -> 3-(4-hydroxyphenyl)pyruvate + Carbon dioxide + Nicotinamide adenine dinucleotide phosphate - reduced | cytosol | 1.3.1.13 | ERR1022297.contigs.RAST.CDS.4435 | -